# Phytohormone action > ethylene > perception and signal transduction > signal modulator (ARGOS)

Organism: Beta vulgaris subsp. vulgaris
Source: MapMan bin assignment (MapMan store resource 534)

Genes assigned to this bin (5):
bv2_047280_okrp bv3_059460_eiqf bv3_062810_osqx bv3_062840_tojm bv3_062850_sscp

Identifier: 11.5.2.4
Parent bin: Phytohormone action > ethylene > perception and signal transduction
